# Oxidative phosphorylation - Denitrificimonas caeni
KEGG pathway dce00190
Organism: Denitrificimonas caeni (Prokaryotes > Bacteria > other Gammaproteobacteria > Denitrificimonas)
Projected from a reference pathway through KEGG orthologs, so not all of it need apply to this organism.
Class: Metabolism > Energy metabolism

[Reactions]
- Succinate + Quinone => Fumarate + Hydroquinone. Quinone + Succinate <=> Hydroquinone + Fumarate (R02164, EC 1.3.5.1). Catalysed by succinate dehydrogenase flavoprotein subunit: sdhA (O6P33_06690); succinate dehydrogenase iron-sulfur subunit: O6P33_06695; succinate dehydrogenase cytochrome b subunit: sdhC (O6P33_06680); succinate dehydrogenase membrane anchor subunit: sdhD (O6P33_06685).

[Other genes on the map]
- O6P33_01750: NAD(P)/FAD-dependent oxidoreductase [K03885; EC 1.6.5.9]
- petA (O6P33_00075): ubiquinol-cytochrome c reductase iron-sulfur subunit [K00411; EC 7.1.1.8]
- O6P33_00070: cytochrome bc complex cytochrome b subunit [K00412]
- O6P33_00065: cytochrome c1 [K00413]
- ccoN (O6P33_01265): cytochrome-c oxidase, cbb3-type subunit I [K00404; EC 7.1.1.9]
- ccoN (O6P33_06650): cytochrome-c oxidase, cbb3-type subunit I [K00404; EC 7.1.1.9]
- ccoO (O6P33_06645): cytochrome-c oxidase, cbb3-type subunit II [K00405]
- O6P33_06640: cbb3-type cytochrome c oxidase subunit 3 [K00407]
- ccoP (O6P33_06635): cytochrome-c oxidase, cbb3-type subunit III [K00406]
- O6P33_00425: cytochrome ubiquinol oxidase subunit I [K00425; EC 7.1.1.7]
- O6P33_06590: cytochrome ubiquinol oxidase subunit I [K00425; EC 7.1.1.7]
- cydB (O6P33_00420): cytochrome d ubiquinol oxidase subunit II [K00426; EC 7.1.1.7]
- O6P33_04480: cytochrome d ubiquinol oxidase subunit II [K00426; EC 7.1.1.7]
- cydB (O6P33_06585): cytochrome d ubiquinol oxidase subunit II [K00426; EC 7.1.1.7]
- cydX (O6P33_06580): cytochrome bd-I oxidase subunit CydX [K00424; EC 7.1.1.7]
- O6P33_01715: c-type cytochrome [K08738]
- O6P33_10995: F0F1 ATP synthase subunit alpha [K02111; EC 7.1.2.2, 7.2.2.1]
- atpA (O6P33_02085): F0F1 ATP synthase subunit alpha [K02111; EC 7.1.2.2, 7.2.2.1]
- atpD (O6P33_11030): F0F1 ATP synthase subunit beta [K02112; EC 7.1.2.2, 7.2.2.1]
- atpD (O6P33_02095): F0F1 ATP synthase subunit beta [K02112; EC 7.1.2.2, 7.2.2.1]
- atpG (O6P33_02090): F0F1 ATP synthase subunit gamma [K02115]
- O6P33_10990: F0F1 ATP synthase subunit gamma [K02115]
- O6P33_02080: F0F1 ATP synthase subunit delta [K02113]
- O6P33_02100: F0F1 ATP synthase subunit epsilon [K02114]
- O6P33_11010: F0F1 ATP synthase subunit A [K02108]
- atpB (O6P33_02065): F0F1 ATP synthase subunit A [K02108]
- O6P33_02075: F0F1 ATP synthase subunit B [K02109]
- O6P33_11005: F0F1 ATP synthase subunit C [K02110]
- atpE (O6P33_02070): F0F1 ATP synthase subunit C [K02110]
- ppa (O6P33_03440): inorganic diphosphatase [K01507; EC 3.6.1.1]

[Modules complete in this genome]
- Cytochrome c oxidase, cbb3-type (M00156)
- Cytochrome bd ubiquinol oxidase (M00153)
- Succinate dehydrogenase, prokaryotes (M00149)
- Cytochrome bc1 complex respiratory unit (M00151)
- F-type ATPase, prokaryotes and chloroplasts (M00157)
